Organism: Chitiniphilus CD1, genome GCF_025642115.1 (Betaproteobacteria); 9 of 12 orthologous groups of one pathway present.

- AtpA, FoF1-type ATP synthase, alpha subunit (COG0056; EC 7.1.2.2): N8I74_RS01845 (WP_263125218.1, 513 aa)
  ATP + H2O + 4 H(+)(in) = ADP + phosphate + 5 H(+)(out)
- AtpD, FoF1-type ATP synthase, beta subunit (COG0055; EC 7.1.2.2): N8I74_RS01855 (WP_263125220.1, 459 aa)
  ATP + H2O + 4 H(+)(in) = ADP + phosphate + 5 H(+)(out)
- AtpG, FoF1-type ATP synthase, gamma subunit (COG0224; EC 7.1.2.2): N8I74_RS01850 (WP_263125219.1, 289 aa)
  ATP + H2O + 4 H(+)(in) = ADP + phosphate + 5 H(+)(out)
- AtpH, FoF1-type ATP synthase, delta subunit (COG0712; EC 7.1.2.2): N8I74_RS01840 (WP_263125217.1, 178 aa)
  ATP + H2O + 4 H(+)(in) = ADP + phosphate + 5 H(+)(out)
- AtpC, FoF1-type ATP synthase, epsilon subunit (COG0355; EC 7.1.2.2): N8I74_RS01860 (WP_263125221.1, 142 aa)
  ATP + H2O + 4 H(+)(in) = ADP + phosphate + 5 H(+)(out)
- AtpB, FoF1-type ATP synthase, membrane subunit a (COG0356; EC 7.1.2.2): N8I74_RS01825 (WP_263125215.1, 272 aa)
  ATP + H2O + 4 H(+)(in) = ADP + phosphate + 5 H(+)(out)
- AtpF, FoF1-type ATP synthase, membrane subunit b or b' (COG0711; EC 7.1.2.2): N8I74_RS01835 (WP_263125216.1, 156 aa)
  ATP + H2O + 4 H(+)(in) = ADP + phosphate + 5 H(+)(out)
- AtpE, FoF1-type ATP synthase, membrane subunit c/Archaeal/vacuolar-type H+-ATPase, subunit K (COG0636; EC 7.1.2.2): N8I74_RS01830 (WP_211243372.1, 78 aa)
  ATP + H2O + 4 H(+)(in) = ADP + phosphate + 5 H(+)(out)
- AtpI, FoF1-type ATP synthase accessory protein AtpI (COG3312; EC 7.1.2.2): N8I74_RS01820 (WP_263125214.1, 121 aa)
  ATP + H2O + 4 H(+)(in) = ADP + phosphate + 5 H(+)(out)
Not found in this genome: AtpZ (COG5336), Atp1 (COG5756), AtpR (COG5757)

Pathway or system: FoF1-type ATP synthase.
